# Selenocompound metabolism - Occallatibacter bavaricus
KEGG pathway obv00450
Organism: Occallatibacter bavaricus (Prokaryotes > Bacteria > Acidobacteriota > Occallatibacter)
Projected from a reference pathway through KEGG orthologs, so not all of it need apply to this organism.
Only part of this genome's gene assignments is listed here.
Class: Metabolism > Metabolism of other amino acids

## Reactions
  Selenate => Adenylyl selenate. ATP + Selenate <=> Diphosphate + Adenylyl selenate (R04929, EC 2.7.7.4). Catalysed by sulfate adenylyltransferase subunit 2: cysD (P8935_02295).
